MapMan bin: Protein modification > acetylation > NatA N-terminal acetylase complex > auxiliary component NAA15
Species: Brassica rapa
Database: MapMan bin assignment (PLAZA 5.0)
Identifier: 18.2.1.2
Parent bin: Protein modification > acetylation > NatA N-terminal acetylase complex

Genes assigned to this bin (3):
- BraA02t07350Z
- BraA07t30309Z
- BraA07t32030Z
